# Mannose type O-glycan biosynthesis - Gordonia sihwensis
KEGG pathway gsi00515
Organism: Gordonia sihwensis (Prokaryotes > Bacteria > Actinomycetota > Gordonia)
Genes are placed on KEGG's reference pathway by orthology. The organism may not use every step.
Class: Metabolism > Glycan biosynthesis and metabolism

## Reactions
* Dolichyl phosphate D-mannose + [Protein]-L-serine => (Man)1 (Ser/Thr)1. Dolichyl phosphate D-mannose + [Protein]-L-serine <=> Dolichyl phosphate + G13027 (R07620, EC 2.4.1.109). Catalysed by dolichyl-phosphate-mannose-protein mannosyltransferase: P5P27_03435.
